A KEGG organism pathway
Organism: Paenibacillus psychroresistens (Prokaryotes > Bacteria > Bacilli > Paenibacillus)
Derived from the reference map by orthology, which does not show that the pathway is active here.

## Reaction sequence 1
1) Pyruvate => (S)-2-Acetolactate. (S)-2-Acetolactate + CO2 <=> 2 Pyruvate (R00226, EC 2.2.1.6). Catalysed by acetolactate synthase I/II/III large subunit: EHS13_17420, ilvB (EHS13_20950), ilvB (EHS13_23450), ilvB (EHS13_26160); acetolactate synthase I/III small subunit: ilvN (EHS13_23445), ilvN (EHS13_26155).
2) (S)-2-Acetolactate <=> 3-Hydroxy-3-methyl-2-oxobutanoic acid (R05071, EC 1.1.1.86). Catalysed by ketol-acid reductoisomerase: ilvC (EHS13_26150).
3) 3-Hydroxy-3-methyl-2-oxobutanoic acid <=> (R)-2,3-Dihydroxy-3-methylbutanoate. (R)-2,3-Dihydroxy-3-methylbutanoate + NADP+ <=> 3-Hydroxy-3-methyl-2-oxobutanoic acid + NADPH + H+ (R04440, EC 1.1.1.86). Catalysed by ketol-acid reductoisomerase: ilvC.
* Alternative to steps 2-3: (S)-2-Acetolactate => (R)-2,3-Dihydroxy-3-methylbutanoate. (R)-2,3-Dihydroxy-3-methylbutanoate + NADP+ <=> (S)-2-Acetolactate + NADPH + H+ (R04439, EC 1.1.1.86). Catalysed by ketol-acid reductoisomerase: ilvC.
4) (R)-2,3-Dihydroxy-3-methylbutanoate => 3-Methyl-2-oxobutanoic acid. (R)-2,3-Dihydroxy-3-methylbutanoate <=> 3-Methyl-2-oxobutanoic acid + H2O (R04441, EC 4.2.1.9). Catalysed by dihydroxy-acid dehydratase: ilvD (EHS13_14590), ilvD (EHS13_23420).
5) 3-Methyl-2-oxobutanoic acid => L-Valine. L-Valine + 2-Oxoglutarate <=> 3-Methyl-2-oxobutanoic acid + L-Glutamate (R01214, EC 2.6.1.42). Catalysed by branched-chain amino acid aminotransferase: ilvE (EHS13_11210), EHS13_29155.
6) New starting compound: 2-Oxobutanoate => (S)-2-Aceto-2-hydroxybutanoate. Pyruvate + 2-Oxobutanoate <=> (S)-2-Aceto-2-hydroxybutanoate + CO2 (R08648, EC 2.2.1.6). Catalysed by acetolactate synthase I/II/III large subunit: EHS13_17420, ilvB; acetolactate synthase I/III small subunit: ilvN.
7) (S)-2-Aceto-2-hydroxybutanoate <=> (R)-3-Hydroxy-3-methyl-2-oxopentanoate (R05069, EC 1.1.1.86). Catalysed by ketol-acid reductoisomerase: ilvC.
8) (R)-3-Hydroxy-3-methyl-2-oxopentanoate <=> (R)-2,3-Dihydroxy-3-methylpentanoate. (R)-2,3-Dihydroxy-3-methylpentanoate + NADP+ <=> (R)-3-Hydroxy-3-methyl-2-oxopentanoate + NADPH + H+ (R05068, EC 1.1.1.86). Catalysed by ketol-acid reductoisomerase: ilvC.
9) (R)-2,3-Dihydroxy-3-methylpentanoate => (S)-3-Methyl-2-oxopentanoic acid. (R)-2,3-Dihydroxy-3-methylpentanoate <=> (S)-3-Methyl-2-oxopentanoic acid + H2O (R05070, EC 4.2.1.9). Catalysed by dihydroxy-acid dehydratase: ilvD.
10) (S)-3-Methyl-2-oxopentanoic acid => L-Isoleucine. L-Isoleucine + 2-Oxoglutarate <=> (S)-3-Methyl-2-oxopentanoic acid + L-Glutamate (R02199, EC 2.6.1.42). Catalysed by branched-chain amino acid aminotransferase: ilvE, EHS13_29155.

## Reaction sequence 2
1) 3-Methyl-2-oxobutanoic acid + Acetyl-CoA => alpha-Isopropylmalate. alpha-Isopropylmalate + CoA <=> Acetyl-CoA + 3-Methyl-2-oxobutanoic acid + H2O (R01213, EC 2.3.3.13). Catalysed by 2-isopropylmalate synthase: EHS13_22345, EHS13_26145, EHS13_28290.
2) alpha-Isopropylmalate <=> (2R,3S)-3-Isopropylmalate. alpha-Isopropylmalate <=> 2-Isopropylmaleate + H2O (R03968, EC 4.2.1.33). Catalysed by 3-isopropylmalate/(R)-2-methylmalate dehydratase large subunit: leuC (EHS13_18980); 3-isopropylmalate/(R)-2-methylmalate dehydratase small subunit: leuD (EHS13_18975). Then: (2R,3S)-3-Isopropylmalate <=> 2-Isopropylmaleate + H2O (R04001, EC 4.2.1.33). Catalysed by 3-isopropylmalate/(R)-2-methylmalate dehydratase large subunit: leuC; 3-isopropylmalate/(R)-2-methylmalate dehydratase small subunit: leuD.
3) (2R,3S)-3-Isopropylmalate => 4-Methyl-2-oxopentanoate. (2R,3S)-3-Isopropylmalate + NAD+ <=> (2S)-2-Isopropyl-3-oxosuccinate + NADH + H+ (R04426, EC 1.1.1.85). Catalysed by 3-isopropylmalate dehydrogenase: leuB (EHS13_26130). Then: 4-Methyl-2-oxopentanoate + CO2 <=> (2S)-2-Isopropyl-3-oxosuccinate (R01652). Non-enzymatic.

## Reaction sequence 3 (genes listed for only part of it)
1) Pyruvate => (R)-2-Methylmalate. Reaction R07399. No gene is listed for this step.
2) (R)-2-Methylmalate => 2-Methylmaleate. (R)-2-Methylmalate <=> 2-Methylmaleate + H2O (R03896, EC 4.2.1.35). Catalysed by 3-isopropylmalate/(R)-2-methylmalate dehydratase large subunit: leuC; 3-isopropylmalate/(R)-2-methylmalate dehydratase small subunit: leuD.
3) 2-Methylmaleate => D-erythro-3-Methylmalate. 2-Methylmaleate + H2O <=> D-erythro-3-Methylmalate (R03898, EC 4.2.1.35). Catalysed by 3-isopropylmalate/(R)-2-methylmalate dehydratase large subunit: leuC; 3-isopropylmalate/(R)-2-methylmalate dehydratase small subunit: leuD.
4) D-erythro-3-Methylmalate => 2-Oxobutanoate. 2-Oxobutanoate + CO2 + NADH + H+ <=> D-erythro-3-Methylmalate + NAD+ (R00994, EC 1.1.1.85). Catalysed by 3-isopropylmalate dehydrogenase: leuB.

## Further reactions
* L-Threonine => 2-Oxobutanoate. L-Threonine <=> 2-Oxobutanoate + Ammonia (R00996, EC 4.3.1.19). Catalysed by threonine dehydratase: ilvA (EHS13_26980).
* L-Leucine <=> 4-Methyl-2-oxopentanoate. L-Leucine + 2-Oxoglutarate <=> 4-Methyl-2-oxopentanoate + L-Glutamate (R01090, EC 2.6.1.42). Catalysed by branched-chain amino acid aminotransferase: ilvE, EHS13_29155.

This pathway is Valine, leucine and isoleucine biosynthesis - Paenibacillus psychroresistens.
KEGG pathway ppsc00290
Class: Metabolism > Amino acid metabolism

## Modules complete in this genome
* Valine/isoleucine biosynthesis, pyruvate => valine / 2-oxobutanoate => isoleucine (M00019)
* Isoleucine biosynthesis, threonine => 2-oxobutanoate => isoleucine (M00570)
* Leucine biosynthesis, 2-oxoisovalerate => 2-oxoisocaproate (M00432)
